EMBL GEMs Mastigocoleus testarum BC008: Glycine and Serine Metabolism
Organism: Mastigocoleus testarum BC008
8 reactions and 8 genes.
The model file names no subsystems; reactions are grouped by the subsystem or pathway that their identifiers have in BiGG, VMH, KEGG or MetaCyc, so a group may be only a fragment of its pathway.

- NADP+ + D-Serine <-> 2-Aminomalonate semialdehyde + H+ + NADPH in the cytosol. D-serine dehydrogenase, encoded by WP_036266417.1.
- NADP+ + L-Serine <-> 2-Aminomalonate semialdehyde + H+ + NADPH in the cytosol. L-serine dehydrogenase (EC 1.1.1.276), encoded by WP_036265360.1 or WP_036266417.1.
- L-Serine + 5,6,7,8-Tetrahydrofolate <-> Glycine + H2O + 5,10-Methylenetetrahydrofolate in the cytosol. Glycine hydroxymethyltransferase, reversible (EC 2.1.2.1), encoded by WP_027843835.1.
- Acetyl-CoA + Glycine <-> L-2-Amino-3-oxobutanoate + CoA in the cytosol. Glycine C-acetyltransferase (EC 2.3.1.37), encoded by WP_036268579.1.
- 3-Phospho-D-glycerate + NAD+ -> 3-Phosphohydroxypyruvate + H+ + NADH in the cytosol. Phosphoglycerate dehydrogenase (EC 1.1.1.95), encoded by WP_027840621.1.
- 3-Phosphohydroxypyruvate + L-Glutamate -> 2-Oxoglutarate + O-Phospho-L-serine in the cytosol. Phosphoserine transaminase (EC 2.6.1.52), encoded by WP_027846789.1.
- L-Serine -> Ammonium + Pyruvate in the cytosol. L-serine deaminase (EC 4.3.1.19), encoded by WP_027845822.1.
- NAD+ + L-Threonine -> L-2-Amino-3-oxobutanoate + H+ + NADH in the cytosol. L-threonine dehydrogenase (EC 1.1.1.103), encoded by WP_027847008.1.

Genes: WP_036266417.1, WP_027843835.1, WP_036268579.1, WP_036265360.1, WP_027840621.1, WP_027846789.1, WP_027845822.1, WP_027847008.1